Clusters of the STRING functional association network
Organism: Callithrix jacchus
Each line gives the genes, then the name.

TNFRSF11A, TNFRSF11B, TNFSF11, TNFSF12, TNFRSF12A -> Tumour necrosis factor receptor 11, and Regulation of corticotropin-releasing hormone secretion
TNFRSF13C, TNFRSF13B, TNFSF13B, TNFRSF17, TNFSF13 -> Tumor necrosis factor receptor 13C/17, and Positive regulation of germinal center formation
SPIB, PRRG4, MKX, BCL6, IRF6, BCL6B, IRF8, IRF5, IRF2BP2, TARBP1, IRF4, FOXS1, BCORL1, IRF2, IRF1, BCOR, IRF2BP1, ENSCJAP00000070103, ENSCJAP00000070982, ENSCJAP00000072171, ENSCJAP00000077649 -> Mixed, incl. Interferon regulatory factor, and BCL-6 corepressor-like
SPIB, IRF8, IRF5, IRF2BP2, TARBP1, IRF4, FOXS1, IRF2, IRF1, IRF2BP1, ENSCJAP00000070103, ENSCJAP00000072171 -> Mixed, incl. Interferon regulatory factor, and Interferon regulatory factor 2-binding protein zinc finger
SPIB, IRF8, IRF5, IRF4, IRF1 -> Interferon regulatory factor
BCL6, BCL6B, BCORL1, BCOR, ENSCJAP00000070982 -> BCL-6 corepressor-like, and Regulation of mitotic cell cycle DNA replication
FCRLA, FCRL4, PTPN6, IGKV5-2, CD72, VPREB3, F7BHG0_CALJA, MS4A1, CD79B, CD79A, H9KXW1_CALJA, IGHE, ENSCJAP00000055129, ENSCJAP00000055156, ENSCJAP00000060975, ENSCJAP00000061974, ENSCJAP00000063700, ENSCJAP00000067849, ENSCJAP00000068282, ENSCJAP00000069202, ENSCJAP00000070234, ENSCJAP00000070712, IGHA1, JCHAIN, IGHM, ENSCJAP00000073333, ENSCJAP00000073541, ENSCJAP00000073753, IGKV4-1, ENSCJAP00000076026, ENSCJAP00000076639, CD22, SIRPD, ENSCJAP00000077486, IGHV6-1, PIGR, ENSCJAP00000078918 -> CD22 mediated BCR regulation, and Phagocytosis, recognition
FCRLA, PTPN6, IGKV5-2, CD72, VPREB3, F7BHG0_CALJA, MS4A1, CD79B, CD79A, H9KXW1_CALJA, IGHE, ENSCJAP00000055129, ENSCJAP00000055156, ENSCJAP00000060975, ENSCJAP00000061974, ENSCJAP00000063700, ENSCJAP00000067849, ENSCJAP00000068282, ENSCJAP00000069202, ENSCJAP00000070234, ENSCJAP00000070712, IGHA1, IGHM, ENSCJAP00000073333, ENSCJAP00000073541, ENSCJAP00000073753, IGKV4-1, ENSCJAP00000076026, ENSCJAP00000076639, CD22, ENSCJAP00000077486, IGHV6-1 -> CD22 mediated BCR regulation, and Phagocytosis, recognition
FCRLA, PTPN6, IGKV5-2, CD72, VPREB3, F7BHG0_CALJA, MS4A1, CD79B, CD79A, IGHE, ENSCJAP00000055129, ENSCJAP00000060975, ENSCJAP00000061974, ENSCJAP00000063700, ENSCJAP00000067849, ENSCJAP00000068282, ENSCJAP00000070712, IGHA1, IGHM, ENSCJAP00000073541, ENSCJAP00000073753, IGKV4-1, ENSCJAP00000076026, CD22, ENSCJAP00000077486, IGHV6-1 -> CD22 mediated BCR regulation, and Calcium ion import into cytosol
IGKV5-2, F7BHG0_CALJA, IGHE, ENSCJAP00000055129, ENSCJAP00000060975, ENSCJAP00000063700, ENSCJAP00000067849, ENSCJAP00000068282, ENSCJAP00000070712, IGHA1, ENSCJAP00000073541, ENSCJAP00000073753, IGKV4-1, ENSCJAP00000076026, ENSCJAP00000077486, IGHV6-1 -> Classical antibody-mediated complement activation
IGHE, ENSCJAP00000060975, ENSCJAP00000063700, ENSCJAP00000067849, ENSCJAP00000068282, IGHA1, ENSCJAP00000073541, IGKV4-1, ENSCJAP00000076026, ENSCJAP00000077486, IGHV6-1 -> Classical antibody-mediated complement activation
IGHE, ENSCJAP00000063700, ENSCJAP00000068282, ENSCJAP00000073541, IGKV4-1, ENSCJAP00000076026 -> Immunoglobulin complex, circulating, and Classical antibody-mediated complement activation
LRPPRC, MRM1, MRM2, PUS1, NOA1, TYW5, TYW1, MGME1, RBPMS2, AK2-2, FASTKD2, MTERF4, FASTKD1, METTL17, TFAM, PUSL1, RPUSD1, TFB1M, RMND1, PUS7L, SSBP1, GTPBP10, MTG2, GRSF1, TWNK, OCIAD1, FASTK, GTPBP8, MTERF3, RPUSD2, NSUN4, MRM3, TRMT12, RPUSD3, TFB2M, PUS10, RNASEH1, NGRN, SLIRP, TRMT5-2, MALSU1, PUS3, RPUSD4, ENSCJAP00000069239, TRMT5, TYW3, POLRMT, TRUB2, DDX28 -> Mixed, incl. Pseudouridine synthase activity, and Mitochondrial RNA metabolic process
LRPPRC, MRM1, MRM2, PUS1, NOA1, MGME1, RBPMS2, AK2-2, FASTKD2, MTERF4, FASTKD1, METTL17, TFAM, PUSL1, RPUSD1, TFB1M, RMND1, PUS7L, SSBP1, GTPBP10, MTG2, GRSF1, TWNK, OCIAD1, FASTK, GTPBP8, MTERF3, RPUSD2, NSUN4, MRM3, RPUSD3, TFB2M, PUS10, RNASEH1, NGRN, SLIRP, MALSU1, PUS3, RPUSD4, ENSCJAP00000069239, POLRMT, TRUB2, DDX28 -> Mixed, incl. Pseudouridine synthase activity, and Nucleoid
LRPPRC, MRM1, MRM2, PUS1, NOA1, AK2-2, FASTKD2, MTERF4, FASTKD1, METTL17, PUSL1, RPUSD1, TFB1M, PUS7L, GTPBP10, MTG2, GRSF1, OCIAD1, FASTK, GTPBP8, MTERF3, RPUSD2, NSUN4, MRM3, RPUSD3, PUS10, NGRN, SLIRP, MALSU1, PUS3, RPUSD4, ENSCJAP00000069239, TRUB2, DDX28 -> Mixed, incl. Pseudouridine synthase activity, and Mitochondrial ribosome assembly
FCRLA, VPREB3, MS4A1, CD79B, CD79A, IGHM -> Mixed, incl. B-cell antigen receptor complex-associated protein alpha/beta chain, and Calcium ion import into cytosol
LRPPRC, MRM1, MRM2, NOA1, MTERF4, METTL17, PUSL1, RPUSD1, TFB1M, PUS7L, GTPBP10, MTG2, GRSF1, GTPBP8, MTERF3, RPUSD2, NSUN4, MRM3, RPUSD3, PUS10, SLIRP, MALSU1, PUS3, RPUSD4, ENSCJAP00000069239, DDX28 -> Mixed, incl. Pseudouridine synthase activity, and rRNA methyltransferase activity
NOA1, METTL17, PUSL1, RPUSD1, TFB1M, PUS7L, GTPBP10, GTPBP8, RPUSD2, MRM3, RPUSD3, PUS10, MALSU1, PUS3, RPUSD4, ENSCJAP00000069239, DDX28 -> Pseudouridine synthase activity, and GTP binding domain
RPUSD1, PUS7L, GTPBP10, GTPBP8, RPUSD2, MRM3, RPUSD3, PUS10, MALSU1, PUS3, RPUSD4, DDX28 -> Pseudouridine synthase activity, and OBG-type GTPase
PTCRA, TRAC, F6VGD8_CALJA, TRAV22, ENSCJAP00000053723, ENSCJAP00000056861, ENSCJAP00000058835, ENSCJAP00000061317, TRBV7-9, TRAV8-1, TRAV20, ENSCJAP00000070168, TRBV19, TRAV29DV5, TRAV4, ENSCJAP00000071724, ENSCJAP00000071777, ENSCJAP00000071978, ENSCJAP00000074090, TRAV36DV7, ENSCJAP00000075019, TRAV19, ENSCJAP00000076100, TRAV5, TRBV28, ENSCJAP00000077843, ENSCJAP00000077914, ENSCJAP00000078577, TRAV21 -> Generation of second messenger molecules, and Phagocytosis, recognition
PTCRA, TRAC, F6VGD8_CALJA, TRAV22, ENSCJAP00000053723, ENSCJAP00000056861, ENSCJAP00000058835, ENSCJAP00000061317, TRAV8-1, TRAV20, ENSCJAP00000070168, TRAV4, ENSCJAP00000071777, ENSCJAP00000071978, ENSCJAP00000074090, TRAV36DV7, TRAV19, ENSCJAP00000076100, TRAV5, TRBV28, ENSCJAP00000077843, ENSCJAP00000078577 -> Phosphorylation of CD3 and TCR zeta chains, and Phagocytosis, recognition
F6VGD8_CALJA, TRAV22, ENSCJAP00000053723, ENSCJAP00000056861, ENSCJAP00000058835, TRAV8-1, TRAV20, ENSCJAP00000074090, TRAV36DV7, TRAV19, TRAV5, ENSCJAP00000077843 -> Mixed, incl. Phagocytosis, recognition, and CD22 mediated BCR regulation
F6VGD8_CALJA, ENSCJAP00000053723, TRAV20, ENSCJAP00000074090, TRAV19, TRAV5, ENSCJAP00000077843 -> Phagocytosis, recognition, and Immunoglobulin V-Type
GTPBP10, MRM3, MALSU1, RPUSD4, DDX28 -> Mixed, incl. OBG-type GTPase, and Mitochondrial tRNA pseudouridine synthesis
TRAC, TRAV4, ENSCJAP00000071777, ENSCJAP00000071978, ENSCJAP00000076100, TRBV28, ENSCJAP00000078577 -> Translocation of ZAP-70 to Immunological synapse, and Phagocytosis, recognition
TAPBPL, HLA-DQA2, F7GQE4_CALJA, MR1, ZAP70, H9KWV6_CALJA, CD3D, SIGLEC10, CD8B, CD8A, F6W2J0_CALJA, TAP2, TAP1, HLA-DMB, KLRC2, NKG2A, TAPBP, CD247, LOC108591149, F7ILZ1_CALJA, PDIA3, B2M, HLA-DMA, FCGRT, Caja-DQA1, CD3E, KLRD1, CD3G, ENSCJAP00000066927, CAJA-DRA, CD74, ENSCJAP00000067954, HLA-E, Caja-F4, ENSCJAP00000068220, Caja-B3, HLA-F, IGLL1, ENSCJAP00000070803, ENSCJAP00000070808, CALR, HLA-DOA, TRBV4-1, ENSCJAP00000073484, ENSCJAP00000074309, ENSCJAP00000075431, ENSCJAP00000075680, TRBV5-3, LOC100404768, TRAV8-6S1, CAJA-DPA1, ENSCJAP00000076910, Caja-DQB1, ENSCJAP00000077675, HLA-DOB -> Antigen processing and presentation, and Immunoglobulin/major histocompatibility complex, conserved site
TAPBPL, HLA-DQA2, MR1, ZAP70, CD3D, SIGLEC10, F6W2J0_CALJA, HLA-DMB, CD247, LOC108591149, F7ILZ1_CALJA, HLA-DMA, Caja-DQA1, CD3E, CD3G, ENSCJAP00000066927, CAJA-DRA, CD74, ENSCJAP00000067954, IGLL1, ENSCJAP00000070808, HLA-DOA, TRBV4-1, ENSCJAP00000073484, TRBV5-3, LOC100404768, TRAV8-6S1, CAJA-DPA1, Caja-DQB1, ENSCJAP00000077675, HLA-DOB -> MHC class II protein complex, and Immunoglobulin/major histocompatibility complex, conserved site
HLA-DQA2, MR1, SIGLEC10, F6W2J0_CALJA, HLA-DMB, LOC108591149, F7ILZ1_CALJA, HLA-DMA, Caja-DQA1, CAJA-DRA, CD74, ENSCJAP00000067954, IGLL1, ENSCJAP00000070808, HLA-DOA, ENSCJAP00000073484, LOC100404768, CAJA-DPA1, Caja-DQB1, ENSCJAP00000077675, HLA-DOB -> MHC class II protein complex, and Immunoglobulin/major histocompatibility complex, conserved site
HLA-DQA2, HLA-DMB, F7ILZ1_CALJA, HLA-DMA, Caja-DQA1, CAJA-DRA, CD74, HLA-DOA, CAJA-DPA1, Caja-DQB1, HLA-DOB -> MHC class II protein complex
HLA-DMB, HLA-DMA, CAJA-DRA, CD74, HLA-DOB -> MHC class II, alpha/beta chain, N-terminal
MR1, F6W2J0_CALJA, ENSCJAP00000067954, ENSCJAP00000073484, LOC100404768 -> MHC class I alpha chain, alpha1 alpha2 domains, and MHC_I C-terminus
ZAP70, CD3D, CD247, CD3E, CD3G -> CD3 protein, epsilon/gamma/delta subunit, and Beta selection
F7GQE4_CALJA, CD8B, CD8A, TAP2, TAP1, KLRC2, NKG2A, TAPBP, PDIA3, B2M, FCGRT, KLRD1, HLA-E, Caja-F4, ENSCJAP00000068220, Caja-B3, HLA-F, ENSCJAP00000070803, CALR, ENSCJAP00000074309, ENSCJAP00000075431, ENSCJAP00000075680, ENSCJAP00000076910 -> Antigen processing and presentation
F7GQE4_CALJA, CD8B, CD8A, B2M, FCGRT, HLA-E, Caja-F4, ENSCJAP00000068220, Caja-B3, HLA-F, ENSCJAP00000070803, ENSCJAP00000074309, ENSCJAP00000075431, ENSCJAP00000075680 -> MHC class I alpha chain, alpha1 alpha2 domains, and Class I Histocompatibility antigen, domains alpha 1 and 2
CD8B, CD8A, HLA-E, Caja-F4, ENSCJAP00000068220, HLA-F, ENSCJAP00000070803 -> Class I Histocompatibility antigen, domains alpha 1 and 2, and MHC class I protein complex binding
F7GQE4_CALJA, B2M, FCGRT, Caja-B3, ENSCJAP00000074309 -> MHC class I, alpha chain, C-terminal, and Antigen processing and presentation of exogenous peptide antigen via MHC class Ib
TAP2, TAP1, TAPBP, PDIA3, CALR -> MHC class I peptide loading complex
F7HVE0_CALJA, H9KWP5_CALJA, H9KXB3_CALJA, ENSCJAP00000062258, ENSCJAP00000074646, ENSCJAP00000078241, ENSCJAP00000078811 -> Mixed, incl. MHC_I C-terminus, and MHC class I alpha chain, alpha1 alpha2 domains
MGAM, PRSS58, TRBV30, TRBV27, TRGV8, TRBV23-1, CDR1 -> Mixed, incl. Maltose metabolic process, and Immunoglobulin V-set domain
NOA1, METTL17, PUSL1, TFB1M, ENSCJAP00000069239 -> Mixed, incl. MraW methylase family, and Pseudouridine synthase I, TruA
